# Solute transport (part 1 of 2)

Organism: Brassica rapa
Source: MapMan bin assignment (PLAZA 5.0)

Solute transport > primary active transport (283):
BraA05t21643Z BraA03t14190Z BraA02t08411Z BraA02t07245Z BraA05t20857Z BraA05t22443Z BraA07t30320Z BraA02t09034Z BraA09t41464Z BraA01t03023Z BraA03t12426Z BraA01t00748Z BraA04t18325Z BraA03t12958Z BraA10t43534Z BraA01t01684Z BraA04t17727Z BraA01t04079Z BraA08t34028Z BraA08t34338Z BraA06t27182Z BraA08t35662Z BraA02t07246Z BraA01t02493Z BraA06t24740Z
BraA08t34066Z BraA09t35854Z BraA07t29317Z BraA02t06806Z BraA08t35183Z BraA08t35091Z BraA06t26980Z BraA07t29614Z BraA06t26958Z BraA06t25669Z BraA09t41089Z BraA09t40869Z BraA06t25374Z BraA08t35030Z BraA01t01444Z BraA07t28110Z BraA09t37695Z BraA08t34319Z BraA03t15594Z BraA04t17253Z BraA08t32058Z BraA05t21439Z BraA10t43108Z BraA03t11828Z BraA07t30684Z
BraA08t34237Z BraA03t13860Z BraA07t27970Z BraA09t41407Z BraA03t13607Z BraA03t13362Z BraA01t03477Z BraA01t02918Z BraA07t29312Z BraA05t20723Z BraA09t40116Z BraA09t37018Z BraA02t06860Z BraA03t10716Z BraA05t21462Z BraA09t41498Z BraA03t11278Z BraA03t15387Z BraA05t21634Z BraA09t37136Z BraA09t39129Z BraA07t29572Z BraA01t00554Z BraA08t33665Z BraA03t15664Z
BraA03t13636Z BraA03t10672Z BraA06t23332Z BraA03t11555Z BraA07t32024Z BraA03t14535Z BraA07t30054Z BraA09t39590Z BraA07t30358Z BraA01t02039Z BraA08t35074Z BraA06t26876Z BraA04t16197Z BraA03t15002Z BraA03t11260Z BraA04t16195Z BraA09t36012Z BraA05t19831Z BraA03t15008Z BraA03t13857Z BraA03t12933Z BraA07t31917Z BraA06t26235Z BraA09t37816Z BraA05t23197Z
BraA10t42527Z BraA07t28784Z BraA02t06219Z BraA07t30813Z BraA02t05925Z BraA07t29047Z BraA03t12274Z BraA05t22810Z BraA01t00875Z BraA02t08590Z BraA03t15012Z BraA08t34351Z BraA03t14703Z BraA06t23453Z BraA10t44100Z BraA08t32057Z BraA01t01655Z BraA09t41708Z BraA07t31439Z BraA02t09163Z BraA06t23954Z BraA03t12106Z BraA07t29920Z BraA08t34285Z BraA01t04101Z
BraA08t34404Z BraA08t34555Z BraA04t16406Z BraA09t39112Z BraA07t28572Z BraA06t26947Z BraA06t25069Z BraA07t32008Z BraA09t38997Z BraA08t33768Z BraA02t06040Z BraA09t40589Z BraA03t09565Z BraA06t24299Z BraA04t16172Z BraA10t43629Z BraA06t24049Z BraA09t41969Z BraA06t27751Z BraA04t16196Z BraA03t13717Z BraA10t45263Z BraA06t27180Z BraA06t27005Z BraA01t00747Z
BraA01t02909Z BraA09t40266Z BraA06t25070Z BraA09t39329Z BraA09t39131Z BraA04t16190Z BraA06t27561Z BraA09t36858Z BraA04t15968Z BraA03t11447Z BraA09t35764Z BraA06t24078Z BraA04t16687Z BraA01t04069Z BraA03t13995Z BraA03t10545Z BraA06t26228Z BraA01t02930Z BraA01t00026Z BraA01t01753Z BraA04t18330Z BraA09t41214Z BraA06t24531Z BraA09t36331Z BraA04t18932Z
BraA08t33898Z BraA01t01677Z BraA07t30186Z BraA09t37843Z BraA04t17809Z BraA05t20660Z BraA04t18307Z BraA01t00415Z BraA06t24345Z BraA07t30738Z BraA01t01678Z BraA09t36930Z BraA04t15892Z BraA05t22141Z BraA03t14792Z BraA03t14704Z BraA05t19083Z BraA05t22476Z BraA08t34880Z BraA06t25071Z BraA09t38372Z BraA03t15011Z BraA05t19655Z BraA03t15183Z BraA07t30384Z
BraA02t08199Z BraA06t26978Z BraA05t21017Z BraA07t30000Z BraA01t00161Z BraA09t41852Z BraA05t19849Z BraA03t14989Z BraA03t13994Z BraA01t00776Z BraA04t16851Z BraA06t27607Z BraA01t01683Z BraA07t31915Z BraA01t00696Z BraA09t41674Z BraA09t41862Z BraA03t14757Z BraA10t43959Z BraA07t31684Z BraA04t18281Z BraA08t32159Z BraA09t40688Z BraA06t23658Z BraA07t31104Z
BraA07t29847Z BraA02t08412Z BraA01t02915Z BraA03t14186Z BraA02t05942Z BraA03t11049Z BraA03t13858Z BraA10t43562Z BraA01t03350Z BraA09t40473Z BraA09t40569Z BraA03t15192Z BraA10t44532Z BraA06t23333Z BraA07t30235Z BraA02t07638Z BraA04t17934Z BraA03t13861Z BraA09t41019Z BraA05t19670Z BraA09t36002Z BraA05t20044Z BraA07t27963Z BraA06t26875Z BraA01t03845Z
BraA07t31378Z BraA08t35001Z BraA01t04078Z BraA09t36020Z BraA04t18627Z BraA08t32223Z BraA06t24300Z BraA09t41106Z BraA09t41956Z BraA08t33627Z BraA01t03483Z BraA10t45164Z BraA10t42406Z BraA02t08600Z BraA05t20612Z BraA04t17625Z BraA03t12956Z BraA01t00457Z BraA06t23893Z BraA07t29340Z BraA07t30073Z BraA04t17696Z BraA09t39337Z BraA05t20569Z BraA07t30139Z
BraA06t24336Z BraA07t28770Z BraA01t01806Z BraA03t11848Z BraA01t00740Z BraA07t30272Z BraA03t15336Z BraA05t21657Z

Solute transport > carrier-mediated transport (1259):
BraA04t18550Z, BraA03t10296Z, BraA04t18218Z, BraA04t16436Z, BraA10t44503Z, BraA02t09371Z, BraA09t41702Z, BraA07t29880Z, BraA06t26884Z, BraA09t36330Z, BraA09t37809Z, BraA09t37581Z, BraA07t29719Z, BraA05t22347Z, BraA06t24395Z, BraA06t25208Z, BraA02t08830Z, BraA08t33613Z, BraA02t06924Z, BraA06t27659Z, BraSC37t46160Z, BraA06t25107Z, BraA03t11966Z, BraA06t24631Z, BraA10t43192Z,
BraA10t44768Z, BraA07t29861Z, BraA09t39412Z, BraA06t27227Z, BraA05t23211Z, BraA04t16279Z, BraA03t09426Z, BraA06t25598Z, BraA03t12335Z, BraA06t23666Z, BraA08t32505Z, BraA02t07499Z, BraA05t22430Z, BraA08t34687Z, BraA04t16974Z, BraA05t21591Z, BraA09t38592Z, BraA09t37644Z, BraA09t40316Z, BraA03t14374Z, BraA01t03700Z, BraA07t29721Z, BraA07t28259Z, BraA08t35198Z, BraA05t22285Z,
BraA05t23193Z, BraA06t26887Z, BraA09t37681Z, BraA05t19707Z, BraA07t31294Z, BraA09t37063Z, BraA09t40172Z, BraA02t07311Z, BraA05t21671Z, BraA04t17458Z, BraA03t11532Z, BraA09t41755Z, BraA08t33530Z, BraA06t23820Z, BraA06t24327Z, BraA03t14097Z, BraA03t12894Z, BraA02t08690Z, BraA08t35178Z, BraA09t37973Z, BraA07t29163Z, BraA02t06705Z, BraA05t19620Z, BraA09t38787Z, BraA04t17705Z,
BraA03t15679Z, BraA02t07626Z, BraA01t00345Z, BraSC76t46608Z, BraA03t15036Z, BraA07t30721Z, BraA06t26537Z, BraA09t38040Z, BraA01t01378Z, BraA05t22887Z, BraA02t06003Z, BraA06t23789Z, BraA03t10086Z, BraA05t22383Z, BraA06t25896Z, BraA10t45373Z, BraA03t11116Z, BraA09t36649Z, BraA09t39008Z, BraA06t23339Z, BraA04t17207Z, BraA06t26708Z, BraA07t31992Z, BraA07t29592Z, BraA07t30808Z,
BraA05t19040Z, BraA10t43873Z, BraA01t00564Z, BraA07t31845Z, BraA07t31821Z, BraA04t17829Z, BraA03t10111Z, BraA05t19817Z, BraA07t29495Z, BraA07t32017Z, BraA08t35219Z, BraA08t32173Z, BraA03t10737Z, BraA09t36056Z, BraA08t34856Z, BraA07t30822Z, BraA10t45112Z, BraA03t12391Z, BraA05t20455Z, BraA09t37810Z, BraA02t05269Z, BraA02t07506Z, BraA08t34418Z, BraA10t44958Z, BraA07t29181Z,
BraA03t13392Z, BraA02t08350Z, BraA04t18921Z, BraA07t31390Z, BraA05t22546Z, BraA02t09137Z, BraA06t26779Z, BraA09t36031Z, BraA02t06388Z, BraA02t06794Z, BraA02t09176Z, BraA06t24980Z, BraA03t12337Z, BraA02t06701Z, BraA03t09555Z, BraSC90t46702Z, BraA02t05247Z, BraA09t39630Z, BraA01t00307Z, BraA01t02984Z, BraA01t04062Z, BraA09t37305Z, BraA09t41988Z, BraA09t35773Z, BraA05t19682Z,
BraA03t14082Z, BraA02t08578Z, BraA02t07431Z, BraA08t33416Z, BraA01t00833Z, BraA05t22838Z, BraA02t08474Z, BraA01t03028Z, BraA09t40952Z, BraA03t09420Z, BraA09t38137Z, BraA04t17563Z, BraA03t09756Z, BraA06t27210Z, BraA05t19726Z, BraA06t27481Z, BraA04t16278Z, BraA03t12360Z, BraA07t31308Z, BraA04t17387Z, BraA03t13182Z, BraA10t45065Z, BraA08t32558Z, BraA03t10806Z, BraA03t14464Z,
BraA02t06766Z, BraA04t16425Z, BraA01t03692Z, BraA02t07515Z, BraA10t44566Z, BraA01t01739Z, BraA03t12583Z, BraA07t30675Z, BraA08t34828Z, BraA06t24673Z, BraA03t14411Z, BraA10t43704Z, BraA09t38138Z, BraA09t40533Z, BraA09t37465Z, BraA07t30428Z, BraA03t11823Z, BraA09t38923Z, BraA01t02770Z, BraA03t14608Z, BraA03t12919Z, BraA10t44223Z, BraA02t08335Z, BraA02t07820Z, BraA07t31201Z,
BraA08t35659Z, BraA01t00756Z, BraA07t29746Z, BraA07t29232Z, BraA02t05788Z, BraA01t04572Z, BraA06t27109Z, BraA01t03192Z, BraA04t17995Z, BraA08t32639Z, BraA02t05844Z, BraA08t33290Z, BraA09t36057Z, BraA08t33345Z, BraA09t39736Z, BraA07t28325Z, BraA02t06329Z, BraA09t40938Z, BraA02t08145Z, BraA02t07985Z, BraA03t11918Z, BraA07t31980Z, BraA05t19193Z, BraA06t23225Z, BraA09t35858Z,
BraA05t21590Z, BraA04t18463Z, BraA09t42011Z, BraA03t14285Z, BraA03t11939Z, BraA03t12738Z, BraA09t38362Z, BraA01t02489Z, BraA04t17581Z, BraA04t15948Z, BraA09t41314Z, BraA09t41616Z, BraA09t35746Z, BraA03t09404Z, BraA05t21848Z, BraA06t24817Z, BraA02t06592Z, BraA06t24698Z, BraA07t30724Z, BraA10t44328Z, BraA01t02441Z, BraA03t14142Z, BraA10t44657Z, BraA06t24189Z, BraA05t22823Z,
BraA07t28255Z, BraA04t15800Z, BraA08t34055Z, BraA09t38846Z, BraA05t19693Z, BraA03t10464Z, BraA05t19144Z, BraA03t11950Z, BraA02t05521Z, BraSC79t46672Z, BraA09t35811Z, BraA02t05029Z, BraA01t02169Z, BraA05t23011Z, BraA01t03280Z, BraA02t05821Z, BraA01t04459Z, BraA04t18442Z, BraA06t26668Z, BraA06t27276Z, BraA09t41617Z, BraA02t05230Z, BraA09t41465Z, BraSC36t46062Z, BraA02t05415Z,
BraA07t32020Z, BraA05t21287Z, BraA05t23108Z, BraA07t28783Z, BraA07t29780Z, BraA07t31017Z, BraA08t34189Z, BraA08t32522Z, BraA09t39425Z, BraA07t30038Z, BraA02t05023Z, BraA09t41874Z, BraA03t12491Z, BraA02t06326Z, BraA05t22521Z, BraA05t20872Z, BraA09t37808Z, BraA10t44931Z, BraA02t07432Z, BraA09t36531Z, BraA01t03446Z, BraA09t41340Z, BraA07t31726Z, BraA09t41816Z, BraA04t17206Z,
BraA07t30279Z, BraA06t23534Z, BraA10t44788Z, BraA08t32839Z, BraA03t12092Z, BraA02t08138Z, BraA09t40327Z, BraA05t22224Z, BraA03t10946Z, BraA06t24884Z, BraA10t44541Z, BraA09t40402Z, BraA09t36552Z, BraA09t39961Z, BraA08t32649Z, BraA03t14375Z, BraA09t37090Z, BraA08t34654Z, BraA04t16094Z, BraA08t33071Z, BraA05t22475Z, BraA03t09751Z, BraA07t31890Z, BraA02t05100Z, BraA01t02573Z,
BraA03t12148Z, BraA09t41911Z, BraA05t19691Z, BraA09t39451Z, BraA09t36781Z, BraA06t26601Z, BraA07t28696Z, BraA09t38179Z, BraA10t43358Z, BraA08t34152Z, BraA05t19100Z, BraA03t14276Z, BraA08t34377Z, BraA07t31447Z, BraA06t24330Z, BraA09t37503Z, BraA01t00500Z, BraA10t45242Z, BraA08t34402Z, BraA03t13276Z, BraA01t03751Z, BraA10t42362Z, BraA04t17046Z, BraA09t36430Z, BraA03t14612Z,
BraA04t18424Z, BraA10t42302Z, BraA06t23445Z, BraA08t35400Z, BraA02t07932Z, BraA09t41219Z, BraA02t06068Z, BraA09t37969Z, BraA09t40815Z, BraA02t06799Z, BraA04t18116Z, BraA10t44233Z, BraA06t26596Z, BraA08t32883Z, BraA08t34845Z, BraA07t28489Z, BraA08t33882Z, BraA09t36110Z, BraA03t11624Z, BraA09t38399Z, BraA09t37974Z, BraA09t38280Z, BraA02t08062Z, BraA09t40200Z, BraA01t01567Z,
BraA07t29687Z, BraA09t40603Z, BraA06t25738Z, BraA01t03952Z, BraA08t33000Z, BraA09t38782Z, BraA08t33859Z, BraA09t35971Z, BraA02t07992Z, BraA07t31314Z, BraA08t33425Z, BraA06t25046Z, BraA02t07720Z, BraA04t17130Z, BraA09t35995Z, BraA07t29298Z, BraA09t38596Z, BraA01t01205Z, BraA04t18062Z, BraA10t44246Z, BraA09t38236Z, BraA02t08693Z, BraA09t36237Z, BraA06t23415Z, BraA01t03202Z,
BraA06t26062Z, BraA02t05510Z, BraA09t39065Z, BraA06t25897Z, BraA03t14047Z, BraA09t36983Z, BraA09t41895Z, BraA03t13316Z, BraA10t43151Z, BraA08t34142Z, BraA10t44053Z, BraA02t07876Z, BraA02t07206Z, BraA08t33783Z, BraA03t12811Z, BraA07t31769Z, BraA07t28480Z, BraA03t11473Z, BraA08t33344Z, BraA01t01354Z, BraA01t03214Z, BraA04t17836Z, BraA05t19169Z, BraA03t09969Z, BraA06t27375Z,
BraA07t30846Z, BraA02t08870Z, BraA06t24369Z, BraA02t05380Z, BraA01t00310Z, BraA09t38139Z, BraA03t13554Z, BraA02t07194Z, BraA08t34768Z, BraA05t22312Z, BraA06t27433Z, BraA03t13604Z, BraA09t41608Z, BraA09t38861Z, BraA03t12953Z, BraA05t20095Z, BraA03t13214Z, BraA01t01085Z, BraA08t34080Z, BraA07t29905Z, BraSC36t46083Z, BraA06t27264Z, BraA09t35963Z, BraA06t25250Z, BraA02t05259Z,
BraA10t45096Z, BraA02t04912Z, BraA04t18557Z, BraA03t11157Z, BraA07t30678Z, BraA02t05030Z, BraA05t20740Z, BraA06t26111Z, BraA10t42569Z, BraA04t18357Z, BraA04t17839Z, BraA07t29747Z, BraA08t34854Z, BraA02t08276Z, BraA06t25724Z, BraA08t34526Z, BraA05t19752Z, BraA03t14363Z, BraA05t19066Z, BraA09t41238Z, BraA09t38564Z, BraA02t05976Z, BraA03t12492Z, BraA03t09942Z, BraA02t05527Z,
BraA06t25248Z, BraA05t20082Z, BraA07t29044Z, BraA02t06546Z, BraA09t37758Z, BraA05t19721Z, BraA04t17111Z, BraA09t38990Z, BraA02t06797Z, BraA07t31736Z, BraA10t44677Z, BraA02t09179Z, BraA07t31958Z, BraA10t44707Z, BraA10t42808Z, BraA03t14293Z, BraA03t14823Z, BraA03t14689Z, BraA06t25995Z, BraA05t22928Z, BraA01t00334Z, BraA09t42227Z, BraA01t03564Z, BraA03t14339Z, BraA08t32077Z,
BraA10t44979Z, BraA06t26505Z, BraA04t15950Z, BraA07t28216Z, BraA02t07821Z, BraA01t00102Z, BraA09t36228Z, BraA03t11526Z, BraA09t41912Z, BraA03t12418Z, BraA03t15042Z, BraA06t26992Z, BraA09t38958Z, BraA02t06816Z, BraA03t09939Z, BraA02t07823Z, BraA04t16705Z, BraA08t33933Z, BraA09t39072Z, BraA03t15171Z, BraA02t07282Z, BraA06t24794Z, BraA04t16972Z, BraA10t44521Z, BraA05t23103Z,
BraA04t18244Z, BraA02t09379Z, BraA07t30314Z, BraA09t37650Z, BraA05t19206Z, BraA06t27593Z, BraA08t32376Z, BraA03t15041Z, BraA01t00624Z, BraA03t13080Z, BraA04t16342Z, BraA03t09829Z, BraA01t02586Z, BraA01t00024Z, BraA02t08249Z, BraA01t01223Z, BraA05t21002Z, BraA05t20489Z, BraA02t05187Z, BraA02t07429Z, BraA05t20446Z, BraA01t04498Z, BraA07t28192Z, BraA01t00963Z, BraA04t16950Z,
BraA02t05186Z, BraA06t26184Z, BraA09t37463Z, BraA02t05943Z, BraA09t39689Z, BraA07t27909Z, BraA01t00298Z, BraA09t38175Z, BraA07t30674Z, BraA02t05354Z, BraA05t19775Z, BraA02t04700Z, BraA04t17214Z, BraA07t30524Z, BraA02t05571Z, BraA03t11356Z, BraA02t05340Z, BraA03t13546Z, BraA03t13838Z, BraA04t18582Z, BraA03t13969Z, BraA07t32053Z, BraA09t41098Z, BraA09t38411Z, BraA09t36442Z,
BraA01t02488Z, BraA01t01603Z, BraA09t36757Z, BraA05t21695Z, BraA04t18391Z, BraA06t23883Z, BraA04t18492Z, BraA09t37550Z, BraA07t29380Z, BraA06t24246Z, BraA07t30748Z, BraA07t29188Z, BraA05t20854Z, BraA09t41102Z, BraA03t15191Z, BraA01t03869Z, BraA06t24396Z, BraA05t19757Z, BraA03t10880Z, BraA07t29360Z, BraA07t30406Z, BraA08t32581Z, BraA08t33101Z, BraA03t12982Z, BraA01t00456Z,
BraA07t31844Z, BraA04t18107Z, BraA07t31623Z, BraA07t28481Z, BraA09t37619Z, BraA10t44238Z, BraA08t35115Z, BraA06t24339Z, BraA06t26535Z, BraA09t41910Z, BraA01t01435Z, BraA08t32094Z, BraA09t39485Z, BraA03t14610Z, BraA03t11357Z, BraA01t01241Z, BraA10t44357Z, BraA07t28203Z, BraA04t17754Z, BraA04t17790Z, BraA09t39705Z, BraA08t33305Z, BraA09t37643Z, BraA01t04346Z, BraA05t19358Z,
BraA10t44258Z, BraA07t31466Z, BraA10t44644Z, BraA06t26682Z, BraA06t25218Z, BraA04t18133Z, BraA04t17979Z, BraA10t43781Z, BraA06t23727Z, BraA08t35250Z, BraA09t40963Z, BraA09t41341Z, BraA07t32038Z, BraA03t09607Z, BraA07t31101Z, BraA02t09092Z, BraA09t36759Z, BraA07t31505Z, BraA03t13959Z, BraA09t38991Z, BraA07t31076Z, BraA09t41527Z, BraA02t06166Z, BraA01t01517Z, BraA07t28997Z

Identifier: 24
Child terms with annotated genes: Solute transport > primary active transport (283); Solute transport > carrier-mediated transport (1259); Solute transport > channels (269); Solute transport > porins (22)
